# Oxidative phosphorylation - Cedecea neteri SSMD04
KEGG pathway cnt00190
Organism: Cedecea neteri SSMD04 (Prokaryotes > Bacteria > Enterobacteria > Cedecea)
The steps and any description are KEGG's general ones. This genome's genes are matched to them by orthology.
Class: Metabolism > Energy metabolism

## Reactions
* Succinate + Quinone => Fumarate + Hydroquinone. Quinone + Succinate <=> Hydroquinone + Fumarate (R02164, EC 1.3.5.1). Catalysed by succinate dehydrogenase flavoprotein subunit: sdhA (JT31_06225); succinate dehydrogenase iron-sulfur subunit: sdhB (JT31_06220); succinate dehydrogenase cytochrome b subunit: sdhC (JT31_06235); succinate dehydrogenase membrane anchor subunit: sdhD (JT31_06230); succinate dehydrogenase flavoprotein subunit: JT31_10440; succinate dehydrogenase iron-sulfur subunit: JT31_10445; succinate dehydrogenase subunit C: JT31_10450; succinate dehydrogenase subunit D: JT31_10455.
* Ubiquinone + NADH + H+ => Ubiquinol + NAD+. Ubiquinone + NADH + H+ + 4 H+ <=> Ubiquinol + NAD+ + 4 H+ (R11945, EC 7.1.1.2). Catalysed by NADH-quinone oxidoreductase subunit A: JT31_19470; NADH-quinone oxidoreductase subunit B: JT31_19475; NADH-quinone oxidoreductase subunit E: JT31_19485; NADH-quinone oxidoreductase subunit F: JT31_19490; NADH-quinone oxidoreductase subunit G: JT31_19495; NADH-quinone oxidoreductase subunit H: JT31_19500; NADH-quinone oxidoreductase subunit I: JT31_19505; NADH-quinone oxidoreductase subunit J: JT31_19510; NADH-quinone oxidoreductase subunit K: JT31_19515; NADH-quinone oxidoreductase subunit L: JT31_19520; NADH-quinone oxidoreductase subunit M: JT31_19525; NADH-quinone oxidoreductase subunit N: JT31_19530; NADH-quinone oxidoreductase subunit C/D: JT31_19480.

## Other genes on the map
* JT31_00810: pyridine nucleotide-disulfide oxidoreductase [K03885; EC 1.6.5.9]
* JT31_04230: NADH dehydrogenase [K03885; EC 1.6.5.9]
* JT31_07495: protoheme IX farnesyltransferase [K02257; EC 2.5.1.141]
* JT31_07490: cytochrome o ubiquinol oxidase subunit IV [K02300]
* JT31_07485: cytochrome o ubiquinol oxidase subunit III [K02299]
* JT31_07480: cytochrome o ubiquinol oxidase subunit I [K02298; EC 7.1.1.3]
* JT31_07475: cytochrome o ubiquinol oxidase subunit II [K02297; EC 7.1.1.3]
* JT31_00600: cytochrome D ubiquinol oxidase subunit I [K00425; EC 7.1.1.7]
* JT31_06195: cytochrome d terminal oxidase subunit 1 [K00425; EC 7.1.1.7]
* JT31_00595: ubiquinol oxidase subunit II [K00426; EC 7.1.1.7]
* JT31_06190: cytochrome d ubiquinol oxidase subunit 2 [K00426; EC 7.1.1.7]
* JT31_12515: ATP F0F1 synthase subunit alpha [K02111; EC 7.1.2.2, 7.2.2.1]
* JT31_12525: ATP synthase F0F1 subunit beta [K02112; EC 7.1.2.2, 7.2.2.1]
* JT31_12520: ATP F0F1 synthase subunit gamma [K02115]
* JT31_12510: ATP F0F1 synthase subunit delta [K02113]
* atpC (JT31_12530): ATP synthase F0F1 subunit epsilon [K02114]
* JT31_12495: ATP synthase F0F1 subunit A [K02108]
* JT31_12505: ATP F0F1 synthase subunit B [K02109]
* JT31_12500: ATP F0F1 synthase subunit C [K02110]
* JT31_09885: inorganic pyrophosphatase [K01507; EC 3.6.1.1]
* JT31_17940: polyphosphate kinase [K00937; EC 2.7.4.1]

## Modules complete in this genome
* Fumarate reductase, prokaryotes (M00150)
* NADH:quinone oxidoreductase, prokaryotes (M00144)
* Succinate dehydrogenase, prokaryotes (M00149)
* Cytochrome o ubiquinol oxidase (M00417)
* F-type ATPase, prokaryotes and chloroplasts (M00157)
